Organism: Glycine max
Source: PlantRegMap (part 4 of 4)
Method: promoter scan with the factor's binding motif, no further support

Genes with the motif in their promoter, continued:
Glyma.15G223100 Glyma.15G223600 Glyma.15G223800 Glyma.15G225200 Glyma.15G226900 Glyma.15G227200 Glyma.15G227400 Glyma.15G227800 Glyma.15G227900 Glyma.15G228800 Glyma.15G229500 Glyma.15G230300 Glyma.15G233600 Glyma.15G236100 Glyma.15G236300 Glyma.15G237700 Glyma.15G237900 Glyma.15G238100 Glyma.15G238800 Glyma.15G239900 Glyma.15G241600 Glyma.15G241700 Glyma.15G242400 Glyma.15G246000 Glyma.15G247500
Glyma.15G248500 Glyma.15G248700 Glyma.15G249400 Glyma.15G249900 Glyma.15G250800 Glyma.15G251100 Glyma.15G253300 Glyma.15G254400 Glyma.15G254700 Glyma.15G254900 Glyma.15G255000 Glyma.15G255200 Glyma.15G256600 Glyma.15G256800 Glyma.15G260400 Glyma.15G262600 Glyma.15G263300 Glyma.15G263400 Glyma.15G263900 Glyma.15G264000 Glyma.15G265400 Glyma.15G265800 Glyma.15G266600 Glyma.15G266900 Glyma.15G267100
Glyma.15G267500 Glyma.15G269000 Glyma.15G270200 Glyma.15G270500 Glyma.15G270900 Glyma.15G272100 Glyma.15G272300 Glyma.15G273800 Glyma.15G275300 Glyma.15G275400 Glyma.15G276800 Glyma.16G000700 Glyma.16G000900 Glyma.16G002900 Glyma.16G003200 Glyma.16G003500 Glyma.16G004400 Glyma.16G004500 Glyma.16G005400 Glyma.16G005500 Glyma.16G005600 Glyma.16G006200 Glyma.16G006700 Glyma.16G007500 Glyma.16G008600
Glyma.16G008800 Glyma.16G011000 Glyma.16G012300 Glyma.16G012600 Glyma.16G013000 Glyma.16G016900 Glyma.16G017000 Glyma.16G018200 Glyma.16G019100 Glyma.16G020000 Glyma.16G021100 Glyma.16G022400 Glyma.16G022600 Glyma.16G022700 Glyma.16G024300 Glyma.16G025300 Glyma.16G026300 Glyma.16G026400 Glyma.16G026700 Glyma.16G026800 Glyma.16G027400 Glyma.16G028100 Glyma.16G031000 Glyma.16G031100 Glyma.16G031600
Glyma.16G031700 Glyma.16G032000 Glyma.16G032100 Glyma.16G032300 Glyma.16G032400 Glyma.16G035100 Glyma.16G035400 Glyma.16G036400 Glyma.16G036700 Glyma.16G036800 Glyma.16G037200 Glyma.16G037500 Glyma.16G037700 Glyma.16G040900 Glyma.16G041500 Glyma.16G041700 Glyma.16G041900 Glyma.16G042500 Glyma.16G042600 Glyma.16G042900 Glyma.16G043300 Glyma.16G043600 Glyma.16G044900 Glyma.16G045100 Glyma.16G045800
Glyma.16G046300 Glyma.16G047200 Glyma.16G047500 Glyma.16G047600 Glyma.16G048200 Glyma.16G048400 Glyma.16G049400 Glyma.16G050100 Glyma.16G050200 Glyma.16G050300 Glyma.16G050500 Glyma.16G051100 Glyma.16G051200 Glyma.16G052000 Glyma.16G052200 Glyma.16G052300 Glyma.16G052700 Glyma.16G052900 Glyma.16G053300 Glyma.16G053400 Glyma.16G053700 Glyma.16G054700 Glyma.16G054900 Glyma.16G055800 Glyma.16G056000
Glyma.16G056200 Glyma.16G056700 Glyma.16G057300 Glyma.16G057700 Glyma.16G058200 Glyma.16G058800 Glyma.16G059300 Glyma.16G060100 Glyma.16G060600 Glyma.16G061600 Glyma.16G062600 Glyma.16G062700 Glyma.16G063000 Glyma.16G063300 Glyma.16G064600 Glyma.16G066000 Glyma.16G067500 Glyma.16G068300 Glyma.16G069000 Glyma.16G069600 Glyma.16G069800 Glyma.16G071600 Glyma.16G072200 Glyma.16G072300 Glyma.16G072400
Glyma.16G073600 Glyma.16G073800 Glyma.16G073900 Glyma.16G074400 Glyma.16G074600 Glyma.16G074700 Glyma.16G078400 Glyma.16G078700 Glyma.16G079700 Glyma.16G079900 Glyma.16G082100 Glyma.16G083500 Glyma.16G084600 Glyma.16G084900 Glyma.16G086400 Glyma.16G087200 Glyma.16G087600 Glyma.16G088100 Glyma.16G088900 Glyma.16G089000 Glyma.16G089600 Glyma.16G090900 Glyma.16G092000 Glyma.16G092500 Glyma.16G092900
Glyma.16G093000 Glyma.16G094200 Glyma.16G094800 Glyma.16G097100 Glyma.16G099000 Glyma.16G099100 Glyma.16G100300 Glyma.16G100800 Glyma.16G102500 Glyma.16G103400 Glyma.16G103900 Glyma.16G105300 Glyma.16G105600 Glyma.16G106200 Glyma.16G106700 Glyma.16G109200 Glyma.16G109500 Glyma.16G110600 Glyma.16G110700 Glyma.16G111000 Glyma.16G111100 Glyma.16G111200 Glyma.16G112800 Glyma.16G113700 Glyma.16G116600
Glyma.16G117400 Glyma.16G117700 Glyma.16G118500 Glyma.16G118700 Glyma.16G119100 Glyma.16G119900 Glyma.16G120700 Glyma.16G121700 Glyma.16G122200 Glyma.16G122800 Glyma.16G123000 Glyma.16G124500 Glyma.16G124600 Glyma.16G125000 Glyma.16G127700 Glyma.16G128100 Glyma.16G128400 Glyma.16G131200 Glyma.16G131600 Glyma.16G133300 Glyma.16G133600 Glyma.16G134400 Glyma.16G134600 Glyma.16G135100 Glyma.16G135200
Glyma.16G135600 Glyma.16G136100 Glyma.16G136400 Glyma.16G136600 Glyma.16G136800 Glyma.16G136900 Glyma.16G137000 Glyma.16G138100 Glyma.16G138300 Glyma.16G139000 Glyma.16G140000 Glyma.16G141100 Glyma.16G142700 Glyma.16G143000 Glyma.16G143500 Glyma.16G143700 Glyma.16G146300 Glyma.16G146600 Glyma.16G147200 Glyma.16G147900 Glyma.16G148600 Glyma.16G149500 Glyma.16G150500 Glyma.16G150600 Glyma.16G151300
Glyma.16G151600 Glyma.16G151900 Glyma.16G152100 Glyma.16G153300 Glyma.16G153900 Glyma.16G155300 Glyma.16G155800 Glyma.16G157300 Glyma.16G160200 Glyma.16G160800 Glyma.16G161800 Glyma.16G162200 Glyma.16G162700 Glyma.16G162900 Glyma.16G166000 Glyma.16G167100 Glyma.16G167500 Glyma.16G167600 Glyma.16G167700 Glyma.16G168700 Glyma.16G170300 Glyma.16G170400 Glyma.16G173500 Glyma.16G175200 Glyma.16G175300
Glyma.16G175400 Glyma.16G176400 Glyma.16G179200 Glyma.16G179500 Glyma.16G181100 Glyma.16G181800 Glyma.16G181900 Glyma.16G182300 Glyma.16G184800 Glyma.16G185500 Glyma.16G185800 Glyma.16G187200 Glyma.16G187800 Glyma.16G189200 Glyma.16G190000 Glyma.16G190400 Glyma.16G190600 Glyma.16G190700 Glyma.16G190800 Glyma.16G191000 Glyma.16G191700 Glyma.16G193000 Glyma.16G194000 Glyma.16G194500 Glyma.16G194700
Glyma.16G195300 Glyma.16G195700 Glyma.16G195900 Glyma.16G196700 Glyma.16G196900 Glyma.16G197600 Glyma.16G197700 Glyma.16G198200 Glyma.16G198800 Glyma.16G199500 Glyma.16G200500 Glyma.16G200700 Glyma.16G201100 Glyma.16G201800 Glyma.16G202300 Glyma.16G202700 Glyma.16G204900 Glyma.16G205500 Glyma.16G207400 Glyma.16G208700 Glyma.16G209600 Glyma.16G211100 Glyma.16G211500 Glyma.16G211900 Glyma.16G212000
Glyma.16G212400 Glyma.16G212800 Glyma.16G213000 Glyma.16G213300 Glyma.16G213400 Glyma.16G213600 Glyma.16G214900 Glyma.16G216400 Glyma.16G216600 Glyma.16G217700 Glyma.16G220100 Glyma.16G222200 Glyma.17G000300 Glyma.17G001700 Glyma.17G002100 Glyma.17G002300 Glyma.17G002400 Glyma.17G002800 Glyma.17G003500 Glyma.17G003600 Glyma.17G004000 Glyma.17G004700 Glyma.17G005000 Glyma.17G007000 Glyma.17G007500
Glyma.17G008300 Glyma.17G011800 Glyma.17G012000 Glyma.17G012900 Glyma.17G014800 Glyma.17G015200 Glyma.17G015500 Glyma.17G016000 Glyma.17G017700 Glyma.17G018000 Glyma.17G018200 Glyma.17G019000 Glyma.17G019500 Glyma.17G020900 Glyma.17G021300 Glyma.17G021400 Glyma.17G022300 Glyma.17G022600 Glyma.17G022900 Glyma.17G023000 Glyma.17G024500 Glyma.17G025500 Glyma.17G025600 Glyma.17G026500 Glyma.17G027000
Glyma.17G027100 Glyma.17G028100 Glyma.17G028600 Glyma.17G028800 Glyma.17G029000 Glyma.17G029100 Glyma.17G031600 Glyma.17G031700 Glyma.17G032000 Glyma.17G032400 Glyma.17G033600 Glyma.17G033700 Glyma.17G033900 Glyma.17G037200 Glyma.17G037900 Glyma.17G038000 Glyma.17G039200 Glyma.17G039800 Glyma.17G040500 Glyma.17G040800 Glyma.17G040900 Glyma.17G041500 Glyma.17G041700 Glyma.17G041900 Glyma.17G042800
Glyma.17G042900 Glyma.17G043900 Glyma.17G044100 Glyma.17G045900 Glyma.17G046700 Glyma.17G049600 Glyma.17G050000 Glyma.17G050900 Glyma.17G051500 Glyma.17G053300 Glyma.17G053500 Glyma.17G053600 Glyma.17G053700 Glyma.17G054000 Glyma.17G054400 Glyma.17G055100 Glyma.17G055400 Glyma.17G055600 Glyma.17G056100 Glyma.17G056500 Glyma.17G057000 Glyma.17G057100 Glyma.17G057200 Glyma.17G057500 Glyma.17G057600
Glyma.17G059500 Glyma.17G060300 Glyma.17G062000 Glyma.17G062200 Glyma.17G063000 Glyma.17G063100 Glyma.17G063500 Glyma.17G064000 Glyma.17G064400 Glyma.17G064500 Glyma.17G066400 Glyma.17G066600 Glyma.17G068500 Glyma.17G069100 Glyma.17G069800 Glyma.17G070300 Glyma.17G070400 Glyma.17G070600 Glyma.17G071200 Glyma.17G071300 Glyma.17G072700 Glyma.17G072800 Glyma.17G073500 Glyma.17G074700 Glyma.17G074900
Glyma.17G075400 Glyma.17G075800 Glyma.17G076000 Glyma.17G078300 Glyma.17G078700 Glyma.17G078800 Glyma.17G079000 Glyma.17G079600 Glyma.17G080700 Glyma.17G081200 Glyma.17G084200 Glyma.17G084400 Glyma.17G084500 Glyma.17G084600 Glyma.17G084900 Glyma.17G085200 Glyma.17G085300 Glyma.17G087100 Glyma.17G087400 Glyma.17G089200 Glyma.17G089500 Glyma.17G090100 Glyma.17G090600 Glyma.17G092200 Glyma.17G093200
Glyma.17G094000 Glyma.17G095500 Glyma.17G095700 Glyma.17G098900 Glyma.17G099700 Glyma.17G100000 Glyma.17G101300 Glyma.17G102600 Glyma.17G103600 Glyma.17G103700 Glyma.17G104800 Glyma.17G105100 Glyma.17G105600 Glyma.17G106000 Glyma.17G106600 Glyma.17G108500 Glyma.17G109300 Glyma.17G109600 Glyma.17G109900 Glyma.17G111200 Glyma.17G111300 Glyma.17G112800 Glyma.17G113300 Glyma.17G113400 Glyma.17G114400
Glyma.17G114700 Glyma.17G116700 Glyma.17G116800 Glyma.17G117500 Glyma.17G117800 Glyma.17G118100 Glyma.17G119400 Glyma.17G119600 Glyma.17G119800 Glyma.17G120500 Glyma.17G121200 Glyma.17G121300 Glyma.17G122000 Glyma.17G122700 Glyma.17G123100 Glyma.17G126100 Glyma.17G126200 Glyma.17G126500 Glyma.17G128200 Glyma.17G128600 Glyma.17G129300 Glyma.17G129800 Glyma.17G134700 Glyma.17G135400 Glyma.17G135800
Glyma.17G136100 Glyma.17G137500 Glyma.17G137700 Glyma.17G139100 Glyma.17G141200 Glyma.17G142100 Glyma.17G142200 Glyma.17G143300 Glyma.17G143400 Glyma.17G143900 Glyma.17G144600 Glyma.17G145000 Glyma.17G145300 Glyma.17G146500 Glyma.17G147000 Glyma.17G147400 Glyma.17G147700 Glyma.17G147900 Glyma.17G148500 Glyma.17G148800 Glyma.17G149100 Glyma.17G150100 Glyma.17G151100 Glyma.17G151300 Glyma.17G152900
Glyma.17G153100 Glyma.17G153600 Glyma.17G153800 Glyma.17G154300 Glyma.17G154400 Glyma.17G154500 Glyma.17G154600 Glyma.17G157200 Glyma.17G158300 Glyma.17G159200 Glyma.17G160200 Glyma.17G160600 Glyma.17G161100 Glyma.17G161800 Glyma.17G162400 Glyma.17G162600 Glyma.17G162900 Glyma.17G163400 Glyma.17G163800 Glyma.17G164100 Glyma.17G165000 Glyma.17G166400 Glyma.17G167200 Glyma.17G167600 Glyma.17G169300
Glyma.17G170000 Glyma.17G172200 Glyma.17G172700 Glyma.17G173500 Glyma.17G173600 Glyma.17G174300 Glyma.17G174600 Glyma.17G174700 Glyma.17G175900 Glyma.17G176300 Glyma.17G176700 Glyma.17G177600 Glyma.17G179300 Glyma.17G179500 Glyma.17G180400 Glyma.17G180800 Glyma.17G181900 Glyma.17G183300 Glyma.17G184000 Glyma.17G184500 Glyma.17G187200 Glyma.17G187600 Glyma.17G188200 Glyma.17G190400 Glyma.17G190700
Glyma.17G191300 Glyma.17G194400 Glyma.17G195000 Glyma.17G195100 Glyma.17G196000 Glyma.17G197300 Glyma.17G197600 Glyma.17G197700 Glyma.17G197800 Glyma.17G199200 Glyma.17G201400 Glyma.17G202300 Glyma.17G202600 Glyma.17G202800 Glyma.17G203800 Glyma.17G204800 Glyma.17G205600 Glyma.17G205700 Glyma.17G206300 Glyma.17G207600 Glyma.17G207700 Glyma.17G208200 Glyma.17G208300 Glyma.17G209100 Glyma.17G209300
Glyma.17G209700 Glyma.17G212300 Glyma.17G212600 Glyma.17G213800 Glyma.17G215900 Glyma.17G216200 Glyma.17G218000 Glyma.17G218100 Glyma.17G218300 Glyma.17G218700 Glyma.17G223000 Glyma.17G223600 Glyma.17G224700 Glyma.17G225200 Glyma.17G225300 Glyma.17G226500 Glyma.17G226800 Glyma.17G227100 Glyma.17G227700 Glyma.17G227800 Glyma.17G228100 Glyma.17G228800 Glyma.17G229100 Glyma.17G229900 Glyma.17G230100
Glyma.17G231500 Glyma.17G231600 Glyma.17G232100 Glyma.17G232500 Glyma.17G232900 Glyma.17G233200 Glyma.17G234000 Glyma.17G236300 Glyma.17G236800 Glyma.17G238500 Glyma.17G239400 Glyma.17G239600 Glyma.17G241300 Glyma.17G242800 Glyma.17G243600 Glyma.17G245600 Glyma.17G246100 Glyma.17G246500 Glyma.17G247400 Glyma.17G247500 Glyma.17G249100 Glyma.17G249700 Glyma.17G250000 Glyma.17G250100 Glyma.17G251000
Glyma.17G251900 Glyma.17G253000 Glyma.17G253200 Glyma.17G255000 Glyma.17G255100 Glyma.17G256200 Glyma.17G257000 Glyma.17G257900 Glyma.17G258300 Glyma.17G259100 Glyma.17G260200 Glyma.17G260500 Glyma.17G260900 Glyma.17G261000 Glyma.17G261400 Glyma.17G261500 Glyma.17G261900 Glyma.17G262300 Glyma.17G262500 Glyma.17G262600 Glyma.18G001300 Glyma.18G001600 Glyma.18G001900 Glyma.18G002000 Glyma.18G002700
Glyma.18G005600 Glyma.18G008300 Glyma.18G008400 Glyma.18G009500 Glyma.18G010400 Glyma.18G011000 Glyma.18G012100 Glyma.18G012800 Glyma.18G013500 Glyma.18G014000 Glyma.18G014200 Glyma.18G014300 Glyma.18G014400 Glyma.18G014800 Glyma.18G015500 Glyma.18G016400 Glyma.18G016900 Glyma.18G017100 Glyma.18G017200 Glyma.18G017800 Glyma.18G017900 Glyma.18G021000 Glyma.18G021100 Glyma.18G021500 Glyma.18G021800
Glyma.18G023100 Glyma.18G023500 Glyma.18G024300 Glyma.18G024600 Glyma.18G025000 Glyma.18G025700 Glyma.18G026000 Glyma.18G026800 Glyma.18G028300 Glyma.18G029100 Glyma.18G029800 Glyma.18G029900 Glyma.18G030000 Glyma.18G030600 Glyma.18G032000 Glyma.18G033500 Glyma.18G033600 Glyma.18G035500 Glyma.18G035600 Glyma.18G036100 Glyma.18G036300 Glyma.18G038900 Glyma.18G039000 Glyma.18G039900 Glyma.18G040100
Glyma.18G040400 Glyma.18G040900 Glyma.18G041200 Glyma.18G041300 Glyma.18G041400 Glyma.18G041500 Glyma.18G041800 Glyma.18G044200 Glyma.18G044700 Glyma.18G045800 Glyma.18G048500 Glyma.18G049200 Glyma.18G051100 Glyma.18G054200 Glyma.18G054300 Glyma.18G054600 Glyma.18G058600 Glyma.18G059600 Glyma.18G060800 Glyma.18G060900 Glyma.18G061800 Glyma.18G063100 Glyma.18G064300 Glyma.18G069600 Glyma.18G070200
Glyma.18G070400 Glyma.18G070900 Glyma.18G071000 Glyma.18G071800 Glyma.18G072900 Glyma.18G074700 Glyma.18G075100 Glyma.18G075200 Glyma.18G078100 Glyma.18G078700 Glyma.18G078900 Glyma.18G080900 Glyma.18G081600 Glyma.18G081700 Glyma.18G083300 Glyma.18G083900 Glyma.18G084500 Glyma.18G086800 Glyma.18G087200 Glyma.18G087600 Glyma.18G089400 Glyma.18G090700 Glyma.18G090800 Glyma.18G092000 Glyma.18G092300
Glyma.18G092500 Glyma.18G093300 Glyma.18G094700 Glyma.18G096000 Glyma.18G096200 Glyma.18G096900 Glyma.18G099100 Glyma.18G099200 Glyma.18G099900 Glyma.18G100500 Glyma.18G100800 Glyma.18G101000 Glyma.18G101100 Glyma.18G102100 Glyma.18G102400 Glyma.18G104000 Glyma.18G104500 Glyma.18G104800 Glyma.18G106300 Glyma.18G107100 Glyma.18G107300 Glyma.18G107600 Glyma.18G107900 Glyma.18G108800 Glyma.18G111600
Glyma.18G111900 Glyma.18G112000 Glyma.18G112800 Glyma.18G113400 Glyma.18G113800 Glyma.18G116000 Glyma.18G116400 Glyma.18G116500 Glyma.18G118000 Glyma.18G119000 Glyma.18G119600 Glyma.18G120000 Glyma.18G120300 Glyma.18G121600 Glyma.18G121800 Glyma.18G122900 Glyma.18G123000 Glyma.18G123100 Glyma.18G123800 Glyma.18G126000 Glyma.18G126100 Glyma.18G126500 Glyma.18G126800 Glyma.18G127200 Glyma.18G130200
Glyma.18G130500 Glyma.18G130900 Glyma.18G131000 Glyma.18G131600 Glyma.18G132500 Glyma.18G132900 Glyma.18G133500 Glyma.18G133800 Glyma.18G134200 Glyma.18G136200 Glyma.18G137600 Glyma.18G137900 Glyma.18G138200 Glyma.18G139000 Glyma.18G140200 Glyma.18G140300 Glyma.18G141400 Glyma.18G141800 Glyma.18G142000 Glyma.18G142200 Glyma.18G142900 Glyma.18G145300 Glyma.18G145900 Glyma.18G146500 Glyma.18G147000
Glyma.18G147500 Glyma.18G147600 Glyma.18G148000 Glyma.18G149600 Glyma.18G152300 Glyma.18G152400 Glyma.18G152500 Glyma.18G153200 Glyma.18G156700 Glyma.18G159400 Glyma.18G159600 Glyma.18G163200 Glyma.18G164200 Glyma.18G164500 Glyma.18G164800 Glyma.18G167300 Glyma.18G170700 Glyma.18G171000 Glyma.18G171300 Glyma.18G171400 Glyma.18G173200 Glyma.18G173300 Glyma.18G174400 Glyma.18G174600 Glyma.18G176000
Glyma.18G176200 Glyma.18G176300 Glyma.18G178700 Glyma.18G178900 Glyma.18G179200 Glyma.18G180400 Glyma.18G180500 Glyma.18G181000 Glyma.18G181200 Glyma.18G181700 Glyma.18G182800 Glyma.18G185400 Glyma.18G185700 Glyma.18G186200 Glyma.18G186800 Glyma.18G189300 Glyma.18G189600 Glyma.18G189700 Glyma.18G191100 Glyma.18G194400 Glyma.18G194600 Glyma.18G197200 Glyma.18G199600 Glyma.18G201300 Glyma.18G202800
Glyma.18G204200 Glyma.18G207400 Glyma.18G208400 Glyma.18G208600 Glyma.18G208700 Glyma.18G208800 Glyma.18G209200 Glyma.18G210100 Glyma.18G211500 Glyma.18G211900 Glyma.18G212500 Glyma.18G213500 Glyma.18G213600 Glyma.18G215000 Glyma.18G215300 Glyma.18G216100 Glyma.18G216200 Glyma.18G216400 Glyma.18G216800 Glyma.18G217500 Glyma.18G217600 Glyma.18G218400 Glyma.18G222500 Glyma.18G223100 Glyma.18G224200
Glyma.18G224500 Glyma.18G224700 Glyma.18G224800 Glyma.18G225300 Glyma.18G227500 Glyma.18G228200 Glyma.18G228500 Glyma.18G229300 Glyma.18G231300 Glyma.18G232500 Glyma.18G232600 Glyma.18G233600 Glyma.18G233700 Glyma.18G234100 Glyma.18G234200 Glyma.18G234900 Glyma.18G235400 Glyma.18G235500 Glyma.18G236900 Glyma.18G237800 Glyma.18G238000 Glyma.18G238400 Glyma.18G238500 Glyma.18G238900 Glyma.18G239200
Glyma.18G240100 Glyma.18G241100 Glyma.18G241200 Glyma.18G241300 Glyma.18G242500 Glyma.18G243000 Glyma.18G243200 Glyma.18G243300 Glyma.18G244200 Glyma.18G245700 Glyma.18G247400 Glyma.18G248100 Glyma.18G249500 Glyma.18G251800 Glyma.18G255000 Glyma.18G255100 Glyma.18G256200 Glyma.18G257100 Glyma.18G260500 Glyma.18G263900 Glyma.18G264300 Glyma.18G264600 Glyma.18G264700 Glyma.18G265100 Glyma.18G266800
Glyma.18G267000 Glyma.18G267200 Glyma.18G267300 Glyma.18G267600 Glyma.18G268200 Glyma.18G268500 Glyma.18G268800 Glyma.18G268900 Glyma.18G272700 Glyma.18G273000 Glyma.18G273100 Glyma.18G273600 Glyma.18G275000 Glyma.18G276600 Glyma.18G277000 Glyma.18G277100 Glyma.18G278200 Glyma.18G281700 Glyma.18G282600 Glyma.18G283600 Glyma.18G283700 Glyma.18G283900 Glyma.18G285400 Glyma.18G288000 Glyma.18G288100
Glyma.18G288200 Glyma.18G288500 Glyma.18G289700 Glyma.18G289800 Glyma.18G290800 Glyma.18G291900 Glyma.18G292400 Glyma.18G293600 Glyma.18G295600 Glyma.18G295900 Glyma.18G296200 Glyma.18G296300 Glyma.18G296700 Glyma.18G297000 Glyma.18G297100 Glyma.18G297300 Glyma.18G297900 Glyma.18G298300 Glyma.18G299500 Glyma.18G301500 Glyma.18G302000 Glyma.19G000400 Glyma.19G001000 Glyma.19G001300 Glyma.19G001700
Glyma.19G002100 Glyma.19G002600 Glyma.19G002800 Glyma.19G002900 Glyma.19G003100 Glyma.19G003600 Glyma.19G003900 Glyma.19G006100 Glyma.19G006200 Glyma.19G006700 Glyma.19G007500 Glyma.19G008900 Glyma.19G009000 Glyma.19G009200 Glyma.19G009400 Glyma.19G009700 Glyma.19G011300 Glyma.19G011700 Glyma.19G011800 Glyma.19G013200 Glyma.19G015000 Glyma.19G015400 Glyma.19G017100 Glyma.19G017300 Glyma.19G018100
Glyma.19G018400 Glyma.19G019200 Glyma.19G019400 Glyma.19G019900 Glyma.19G022300 Glyma.19G024000 Glyma.19G024900 Glyma.19G025200 Glyma.19G025500 Glyma.19G028000 Glyma.19G028500 Glyma.19G029600 Glyma.19G029700 Glyma.19G029800 Glyma.19G030600 Glyma.19G030700 Glyma.19G031100 Glyma.19G032000 Glyma.19G037000 Glyma.19G037600 Glyma.19G038300 Glyma.19G039500 Glyma.19G039600 Glyma.19G040900 Glyma.19G041100
Glyma.19G041700 Glyma.19G041900 Glyma.19G042500 Glyma.19G043600 Glyma.19G043700 Glyma.19G044900 Glyma.19G046100 Glyma.19G046500 Glyma.19G047400 Glyma.19G049100 Glyma.19G050400 Glyma.19G051400 Glyma.19G052800 Glyma.19G052900 Glyma.19G053000 Glyma.19G054600 Glyma.19G054800 Glyma.19G055200 Glyma.19G055600 Glyma.19G055900 Glyma.19G057900 Glyma.19G058100 Glyma.19G058400 Glyma.19G059900 Glyma.19G061200
Glyma.19G061700 Glyma.19G061800 Glyma.19G062700 Glyma.19G065200 Glyma.19G066200 Glyma.19G066600 Glyma.19G067500 Glyma.19G067600 Glyma.19G067800 Glyma.19G068300 Glyma.19G070000 Glyma.19G070900 Glyma.19G071000 Glyma.19G072800 Glyma.19G074800 Glyma.19G075300 Glyma.19G076700 Glyma.19G077600 Glyma.19G077700 Glyma.19G077800 Glyma.19G078300 Glyma.19G078800 Glyma.19G078900 Glyma.19G079400 Glyma.19G080300
Glyma.19G081900 Glyma.19G082500 Glyma.19G082700 Glyma.19G083700 Glyma.19G084800 Glyma.19G085900 Glyma.19G087600 Glyma.19G088400 Glyma.19G089100 Glyma.19G089700 Glyma.19G091000 Glyma.19G091500 Glyma.19G092600 Glyma.19G093000 Glyma.19G093500 Glyma.19G093900 Glyma.19G094000 Glyma.19G094400 Glyma.19G095300 Glyma.19G095900 Glyma.19G097100 Glyma.19G097200 Glyma.19G097600 Glyma.19G098500 Glyma.19G098700
Glyma.19G098800 Glyma.19G099100 Glyma.19G100000 Glyma.19G101000 Glyma.19G101700 Glyma.19G102300 Glyma.19G102600 Glyma.19G104800 Glyma.19G105500 Glyma.19G105600 Glyma.19G105800 Glyma.19G106200 Glyma.19G107700 Glyma.19G108800 Glyma.19G109500 Glyma.19G110700 Glyma.19G110800 Glyma.19G111400 Glyma.19G111700 Glyma.19G114000 Glyma.19G114600 Glyma.19G115800 Glyma.19G119300 Glyma.19G121400 Glyma.19G121600
Glyma.19G121900 Glyma.19G122300 Glyma.19G122600 Glyma.19G123800 Glyma.19G124100 Glyma.19G124300 Glyma.19G125300 Glyma.19G125900 Glyma.19G126900 Glyma.19G128200 Glyma.19G129400 Glyma.19G131000 Glyma.19G132500 Glyma.19G132700 Glyma.19G133000 Glyma.19G134800 Glyma.19G135200 Glyma.19G135300 Glyma.19G135400 Glyma.19G136500 Glyma.19G136700 Glyma.19G137600 Glyma.19G138700 Glyma.19G139100 Glyma.19G141100
Glyma.19G141700 Glyma.19G142500 Glyma.19G144900 Glyma.19G145500 Glyma.19G146000 Glyma.19G146200 Glyma.19G146700 Glyma.19G147200 Glyma.19G147700 Glyma.19G148700 Glyma.19G149500 Glyma.19G150000 Glyma.19G150400 Glyma.19G152800 Glyma.19G153300 Glyma.19G154500 Glyma.19G155200 Glyma.19G156300 Glyma.19G157200 Glyma.19G157300 Glyma.19G159400 Glyma.19G160100 Glyma.19G160500 Glyma.19G161500 Glyma.19G161800
Glyma.19G162000 Glyma.19G162100 Glyma.19G163100 Glyma.19G166100 Glyma.19G166200 Glyma.19G166400 Glyma.19G166700 Glyma.19G166900 Glyma.19G169200 Glyma.19G169400 Glyma.19G169900 Glyma.19G170200 Glyma.19G170400 Glyma.19G170500 Glyma.19G170800 Glyma.19G170900 Glyma.19G172100 Glyma.19G173600 Glyma.19G173700 Glyma.19G174600 Glyma.19G174700 Glyma.19G175700 Glyma.19G176300 Glyma.19G176400 Glyma.19G176800
Glyma.19G177500 Glyma.19G178500 Glyma.19G179300 Glyma.19G179400 Glyma.19G181000 Glyma.19G182500 Glyma.19G182600 Glyma.19G182700 Glyma.19G182800 Glyma.19G183200 Glyma.19G183400 Glyma.19G184800 Glyma.19G186100 Glyma.19G186200 Glyma.19G186300 Glyma.19G186600 Glyma.19G188100 Glyma.19G188300 Glyma.19G190000 Glyma.19G190100 Glyma.19G190300 Glyma.19G190600 Glyma.19G191100 Glyma.19G191400 Glyma.19G193400
Glyma.19G193700 Glyma.19G193900 Glyma.19G194300 Glyma.19G194900 Glyma.19G195100 Glyma.19G195400 Glyma.19G195800 Glyma.19G196000 Glyma.19G196200 Glyma.19G197200 Glyma.19G197500 Glyma.19G197600 Glyma.19G197800 Glyma.19G199500 Glyma.19G199600 Glyma.19G203400 Glyma.19G203800 Glyma.19G204400 Glyma.19G204500 Glyma.19G205300 Glyma.19G205400 Glyma.19G206200 Glyma.19G207000 Glyma.19G207200 Glyma.19G207700
Glyma.19G207900 Glyma.19G208600 Glyma.19G208900 Glyma.19G209300 Glyma.19G209700 Glyma.19G209900 Glyma.19G210200 Glyma.19G211900 Glyma.19G212700 Glyma.19G213000 Glyma.19G213800 Glyma.19G214900 Glyma.19G215700 Glyma.19G215900 Glyma.19G216500 Glyma.19G217500 Glyma.19G217700 Glyma.19G218700 Glyma.19G220100 Glyma.19G221400 Glyma.19G222200 Glyma.19G223700 Glyma.19G224700 Glyma.19G225000 Glyma.19G225900
Glyma.19G228000 Glyma.19G228400 Glyma.19G228600 Glyma.19G229800 Glyma.19G232100 Glyma.19G232800 Glyma.19G233800 Glyma.19G233900 Glyma.19G234300 Glyma.19G235200 Glyma.19G235600 Glyma.19G236400 Glyma.19G237700 Glyma.19G238100 Glyma.19G239600 Glyma.19G240100 Glyma.19G240300 Glyma.19G241300 Glyma.19G242400 Glyma.19G243100 Glyma.19G243200 Glyma.19G243900 Glyma.19G244900 Glyma.19G246000 Glyma.19G246100
Glyma.19G246500 Glyma.19G247000 Glyma.19G247800 Glyma.19G248000 Glyma.19G248400 Glyma.19G249000 Glyma.19G249300 Glyma.19G249700 Glyma.19G250400 Glyma.19G250800 Glyma.19G251000 Glyma.19G252000 Glyma.19G252700 Glyma.19G254100 Glyma.19G254200 Glyma.19G254900 Glyma.19G256800 Glyma.19G257100 Glyma.19G257200 Glyma.19G258200 Glyma.19G259500 Glyma.19G260100 Glyma.19G260200 Glyma.19G260500 Glyma.19G261200
Glyma.19G261300 Glyma.19G262200 Glyma.19G263600 Glyma.19G263700 Glyma.20G000500 Glyma.20G001200 Glyma.20G001300 Glyma.20G003600 Glyma.20G004500 Glyma.20G005000 Glyma.20G005400 Glyma.20G005500 Glyma.20G006900 Glyma.20G007200 Glyma.20G007400 Glyma.20G007600 Glyma.20G007800 Glyma.20G008200 Glyma.20G008800 Glyma.20G009200 Glyma.20G009500 Glyma.20G011200 Glyma.20G012800 Glyma.20G012900 Glyma.20G014300
Glyma.20G016000 Glyma.20G016400 Glyma.20G016600 Glyma.20G018400 Glyma.20G018800 Glyma.20G019800 Glyma.20G020000 Glyma.20G020900 Glyma.20G021200 Glyma.20G021300 Glyma.20G021500 Glyma.20G021900 Glyma.20G022100 Glyma.20G022200 Glyma.20G022400 Glyma.20G022600 Glyma.20G023100 Glyma.20G024100 Glyma.20G024600 Glyma.20G024800 Glyma.20G025300 Glyma.20G025800 Glyma.20G027300 Glyma.20G027400 Glyma.20G028100
Glyma.20G030100 Glyma.20G032400 Glyma.20G033900 Glyma.20G034000 Glyma.20G034600 Glyma.20G035200 Glyma.20G035400 Glyma.20G035700 Glyma.20G035800 Glyma.20G037000 Glyma.20G037700 Glyma.20G038000 Glyma.20G038900 Glyma.20G039000 Glyma.20G039400 Glyma.20G040700 Glyma.20G042800 Glyma.20G044200 Glyma.20G046700 Glyma.20G047200 Glyma.20G048200 Glyma.20G048500 Glyma.20G050300 Glyma.20G051200 Glyma.20G052300
Glyma.20G053500 Glyma.20G055000 Glyma.20G055100 Glyma.20G055400 Glyma.20G055700 Glyma.20G058000 Glyma.20G059100 Glyma.20G060300 Glyma.20G063000 Glyma.20G064500 Glyma.20G064600 Glyma.20G064700 Glyma.20G065500 Glyma.20G066800 Glyma.20G067700 Glyma.20G067800 Glyma.20G068900 Glyma.20G071200 Glyma.20G072700 Glyma.20G074600 Glyma.20G076200 Glyma.20G076700 Glyma.20G077000 Glyma.20G077300 Glyma.20G077700
Glyma.20G079400 Glyma.20G080300 Glyma.20G080400 Glyma.20G080500 Glyma.20G080600 Glyma.20G080800 Glyma.20G081600 Glyma.20G082300 Glyma.20G082500 Glyma.20G082600 Glyma.20G084100 Glyma.20G085600 Glyma.20G089700 Glyma.20G090100 Glyma.20G090800 Glyma.20G093000 Glyma.20G093500 Glyma.20G095800 Glyma.20G096900 Glyma.20G097400 Glyma.20G099700 Glyma.20G099800 Glyma.20G100500 Glyma.20G100900 Glyma.20G102000
Glyma.20G102100 Glyma.20G103400 Glyma.20G103700 Glyma.20G103800 Glyma.20G105300 Glyma.20G108700 Glyma.20G109400 Glyma.20G111000 Glyma.20G111300 Glyma.20G111500 Glyma.20G115200 Glyma.20G115600 Glyma.20G115900 Glyma.20G116000 Glyma.20G116400 Glyma.20G117200 Glyma.20G117400 Glyma.20G118700 Glyma.20G118900 Glyma.20G119100 Glyma.20G119500 Glyma.20G120400 Glyma.20G120500 Glyma.20G120700 Glyma.20G121000
Glyma.20G121100 Glyma.20G121300 Glyma.20G122500 Glyma.20G122800 Glyma.20G123800 Glyma.20G123900 Glyma.20G124500 Glyma.20G126000 Glyma.20G127700 Glyma.20G128100 Glyma.20G128800 Glyma.20G129100 Glyma.20G131000 Glyma.20G131500 Glyma.20G131900 Glyma.20G132700 Glyma.20G133500 Glyma.20G135200 Glyma.20G135800 Glyma.20G139200 Glyma.20G139600 Glyma.20G141000 Glyma.20G141200 Glyma.20G143000 Glyma.20G143200
Glyma.20G144200 Glyma.20G144300 Glyma.20G144500 Glyma.20G145500 Glyma.20G146600 Glyma.20G146900 Glyma.20G147300 Glyma.20G147400 Glyma.20G147600 Glyma.20G149400 Glyma.20G151000 Glyma.20G152100 Glyma.20G152200 Glyma.20G152300 Glyma.20G152800 Glyma.20G154700 Glyma.20G157000 Glyma.20G159300 Glyma.20G159700 Glyma.20G161600 Glyma.20G162000 Glyma.20G163400 Glyma.20G163600 Glyma.20G164400 Glyma.20G165400
Glyma.20G166600 Glyma.20G167600 Glyma.20G169500 Glyma.20G170000 Glyma.20G170200 Glyma.20G171800 Glyma.20G172200 Glyma.20G173200 Glyma.20G174800 Glyma.20G174900 Glyma.20G176000 Glyma.20G177100 Glyma.20G177200 Glyma.20G177400 Glyma.20G177500 Glyma.20G178000 Glyma.20G178500 Glyma.20G179400 Glyma.20G179700 Glyma.20G180100 Glyma.20G180500 Glyma.20G181000 Glyma.20G181500 Glyma.20G182800 Glyma.20G185100
Glyma.20G185300 Glyma.20G189000 Glyma.20G189300 Glyma.20G190200 Glyma.20G191500 Glyma.20G193100 Glyma.20G193900 Glyma.20G194900 Glyma.20G195200 Glyma.20G196400 Glyma.20G196500 Glyma.20G196700 Glyma.20G196800 Glyma.20G197700 Glyma.20G199000 Glyma.20G200000 Glyma.20G200300 Glyma.20G201700 Glyma.20G202200 Glyma.20G205100 Glyma.20G205400 Glyma.20G205500 Glyma.20G206300 Glyma.20G206700 Glyma.20G207200
Glyma.20G207700 Glyma.20G207800 Glyma.20G209800 Glyma.20G211000 Glyma.20G211800 Glyma.20G211900 Glyma.20G212600 Glyma.20G213600 Glyma.20G214500 Glyma.20G214600 Glyma.20G215200 Glyma.20G215300 Glyma.20G216000 Glyma.20G216500 Glyma.20G216600 Glyma.20G219100 Glyma.20G219700 Glyma.20G220200 Glyma.20G220300 Glyma.20G221200 Glyma.20G221800 Glyma.20G222400 Glyma.20G222700 Glyma.20G223600 Glyma.20G223700
Glyma.20G224500 Glyma.20G224800 Glyma.20G225000 Glyma.20G225100 Glyma.20G225300 Glyma.20G225500 Glyma.20G227000 Glyma.20G227700 Glyma.20G228100 Glyma.20G228800 Glyma.20G229400 Glyma.20G229800 Glyma.20G232900 Glyma.20G234000 Glyma.20G234600 Glyma.20G234800 Glyma.20G236400 Glyma.20G237400 Glyma.20G237800 Glyma.20G238500 Glyma.20G238600 Glyma.20G238800 Glyma.20G239000 Glyma.20G239200 Glyma.20G239800
Glyma.20G239900 Glyma.20G241500 Glyma.20G242500 Glyma.20G242700 Glyma.20G242900 Glyma.20G243600 Glyma.20G244200 Glyma.20G245200 Glyma.20G245400 Glyma.20G248100 Glyma.20G249500 Glyma.20G250000 Glyma.20G250200 Glyma.U001700 Glyma.U001900 Glyma.U004800 Glyma.U008300 Glyma.U008400 Glyma.U008900 Glyma.U009400 Glyma.U010500 Glyma.U012100 Glyma.U012200 Glyma.U013700 Glyma.U015600
Glyma.U016000 Glyma.U016500 Glyma.U017600 Glyma.U018000 Glyma.U018100 Glyma.U019600 Glyma.U019700 Glyma.U024500 Glyma.U025300 Glyma.U026200 Glyma.U027100 Glyma.U027500 Glyma.U027700 Glyma.U028000 Glyma.U028300 Glyma.U029600 Glyma.U032800 Glyma.U033200 Glyma.U033300 Glyma.U033700 Glyma.U034500 Glyma.U035400 Glyma.U038300 Glyma.U038600 Glyma.U038800
Glyma.U039600 Glyma.U039800 Glyma.U041000 Glyma.U041100 Glyma.U042300 Glyma.U042900

Regulon: Glyma.15G022800 targets
